# OSTN
Organism: Callithrix jacchus

Receptors in cell-cell communication lists:
NPR3: listed by ConnectomeDB2025; inferred from the human pair; PMID 17951249
PTPRU: listed by ConnectomeDB2025; inferred from the human pair; PMID 36178190